# RNA processing > mRNA silencing

Organism: Triticum turgidum
Source: MapMan bin assignment (PLAZA 5.0)

RNA processing > mRNA silencing > transacting siRNA pathway (10):
TRITD1Av1G157790, TRITD1Bv1G144080, TRITD2Av1G218730, TRITD2Bv1G181920, TRITD3Av1G145500, TRITD3Av1G159270, TRITD3Av1G268610, TRITD3Bv1G129930, TRITD3Bv1G263210, TRITD4Av1G245900

RNA processing > mRNA silencing > miRNA pathway (47):
TRITD1Av1G084420, TRITD1Bv1G075250, TRITD2Av1G237850, TRITD2Av1G274350, TRITD2Bv1G199530, TRITD2Bv1G238130, TRITD3Av1G119460, TRITD3Av1G209040, TRITD3Av1G225320, TRITD3Bv1G194050, TRITD3Bv1G204670, TRITD3Bv1G204680, TRITD3Bv1G204750, TRITD4Av1G141920, TRITD4Av1G253690, TRITD4Bv1G175170, TRITD4Bv1G194690, TRITD5Av1G112990, TRITD5Av1G229040, TRITD5Av1G229060, TRITD5Av1G245840, TRITD5Bv1G093710, TRITD5Bv1G228460, TRITD6Av1G015770, TRITD6Av1G037880,
TRITD6Av1G079710, TRITD6Av1G162420, TRITD6Av1G192450, TRITD6Av1G222960, TRITD6Av1G226400, TRITD6Bv1G022360, TRITD6Bv1G050890, TRITD6Bv1G084290, TRITD6Bv1G148080, TRITD6Bv1G183480, TRITD6Bv1G223230, TRITD6Bv1G227000, TRITD7Av1G009630, TRITD7Av1G084300, TRITD7Av1G098180, TRITD7Av1G228160, TRITD7Av1G278190, TRITD7Bv1G032380, TRITD7Bv1G058710, TRITD7Bv1G071950, TRITD7Bv1G177370, TRITD7Bv1G231440

RNA processing > mRNA silencing > miRNA/siRNA methyltransferase (HEN1) (2):
TRITD2Av1G132060 TRITD2Bv1G118520

Identifier: 16.9
Parent bin: RNA processing
Child terms with annotated genes: RNA processing > mRNA silencing > transacting siRNA pathway (10); RNA processing > mRNA silencing > miRNA pathway (47); RNA processing > mRNA silencing > miRNA/siRNA methyltransferase (HEN1) (2)
